Organism: Amycolatopsis echigonensis. Proteins placed by automatic annotation (unreviewed entries).

Sub-pathway: iminoaspartate from L-aspartate (dehydrogenase route)
Step 1 of 1: aspartate dehydrogenase (EC 1.4.1.21). Genes: nadX (ATK30_6621, A0A2N3WPC9)
  L-aspartate + NADP(+) + H2O = oxaloacetate + NH4(+) + NADPH + H(+) [RHEA:11784]
  L-aspartate + NAD(+) + H2O = oxaloacetate + NH4(+) + NADH + H(+) [RHEA:11788]

Sub-pathway: iminoaspartate from L-aspartate (oxidase route)
Step 1 of 1: L-aspartate oxidase (EC 1.4.3.16). Genes: ATK30_1577 (A0A2N3WAC8)
  L-aspartate + O2 = iminosuccinate + H2O2 [RHEA:25876]

Sub-pathway: nicotinate D-ribonucleotide from nicotinate
Step 1 of 1: nicotinate phosphoribosyltransferase (EC 6.3.4.21). Genes: ATK30_5768 (A0A2N3WLX2)
  5-phospho-alpha-D-ribose 1-diphosphate + nicotinate + ATP + H2O = nicotinate beta-D-ribonucleotide + ADP + phosphate + diphosphate [RHEA:36163]

Sub-pathway: quinolinate from L-kynurenine
Step 2 of 3: kynureninase (EC 3.7.1.3). Genes: kynU (ATK30_5819, A0A2N3WM32)
  L-kynurenine + H2O = anthranilate + L-alanine + H(+) [RHEA:16813]
  3-hydroxy-L-kynurenine + H2O = 3-hydroxyanthranilate + L-alanine + H(+) [RHEA:25143]
Step 3 of 3: 3-hydroxyanthranilate 3,4-dioxygenase (EC 1.13.11.6). Genes: nbaC (ATK30_7969, A0A2N3WSZ6)
  3-hydroxyanthranilate + O2 = (2Z,4Z)-2-amino-3-carboxymuconate 6-semialdehyde [RHEA:17953]

Sub-pathway: quinolinate from iminoaspartate
Step 1 of 1: quinolinate synthase (EC 2.5.1.72). Genes: nadA (ATK30_1578, A0A2N3WAD3)
  iminosuccinate + dihydroxyacetone phosphate = quinolinate + phosphate + 2 H2O + H(+) [RHEA:25888]

Sub-pathway: nicotinate D-ribonucleotide from quinolinate
Step 1 of 1: nicotinate-nucleotide diphosphorylase (carboxylating) (EC 2.4.2.19). Genes: ATK30_1576 (A0A2N3WAB9)
  nicotinate beta-D-ribonucleotide + CO2 + diphosphate = quinolinate + 5-phospho-alpha-D-ribose 1-diphosphate + 2 H(+) [RHEA:12733]

Sub-pathway: deamido-NAD(+) from nicotinate D-ribonucleotide
Step 1 of 1: nicotinate-nucleotide adenylyltransferase (EC 2.7.7.18). Genes: nadD (ATK30_0681, A0A2N3X0Q5)
  nicotinate beta-D-ribonucleotide + ATP + H(+) = deamido-NAD(+) + diphosphate [RHEA:22860]

Sub-pathway: NAD(+) from deamido-NAD(+) (L-Gln route)
Step 1 of 1: NAD(+) synthase (glutamine-hydrolyzing) (EC 6.3.5.1). Genes: nadE (ATK30_2421, A0A2N3WCQ5)
  deamido-NAD(+) + L-glutamine + ATP + H2O = L-glutamate + AMP + diphosphate + NAD(+) + H(+) [RHEA:24384]

Pathway: NAD(+) biosynthesis (cofactor biosynthesis) in Amycolatopsis echigonensis.
